# Long-term depression - Vicugna pacos (alpaca)
KEGG pathway vpc04730
Organism: Vicugna pacos (alpaca) (Eukaryotes > Animals > Mammals > Artiodactyla)
The steps and any description are KEGG's general ones. This genome's genes are matched to them by orthology.
Class: Organismal Systems > Nervous system

Interactions and regulation (reference wiring, genes placed by orthology)
Key: -> activation, -| inhibition, => induced expression, =| repressed expression, --- binding, -+- dissociation, ..> indirect effect, -/- lost interaction, ... state change.
NOS1 is linked to GUCY1A2 group (GUCY1A2, GUCY1A1, GUCY1B1, 102533514 [GUCY1B]) and HRAS/KRAS/NRAS via Nitric oxide
HRAS/KRAS/NRAS -> BRAF/RAF1/ARAF
BRAF/RAF1/ARAF -> MAP2K1/MAP2K2
MAP2K1/MAP2K2 -> MAPK1/MAPK3
MAPK1/MAPK3 -> PLA2G4E group (PLA2G4E, PLA2G4F, PLA2G4B, PLA2G4D, PLA2G4A)
PLA2G4E group is linked to PRKCA/PRKCB/PRKCG via Arachidonate
PRKCA/PRKCB/PRKCG is linked to CACNA1A via Calcium cation
CACNA1A is linked to Calcium cation via PRKCA/PRKCB/PRKCG
GUCY1A2 group is linked to PRKG1/PRKG2 via 3',5'-Cyclic GMP
PRKG1/PRKG2 -> PPP1R17
PPP1R17 -| PPP2R1A group (PPP2R1A, PPP2R1B, PPP2CB, PPP2CA)
PPP2R1A group -| MAP2K1/MAP2K2; MAPK1/MAPK3; PRKCA/PRKCB/PRKCG
GRID2 is linked to L-Glutamate (relation type not given)
GRM1 is linked to L-Glutamate (relation type not given)
GRM1 -> GNA12 group (GNA12, GNAO1, GNAZ, GNAI3, GNAI2, GNAI1, GNAS, GNA13, 102533381 [GNAS]); GNA11/102536841 [GNAQ]
GNA11/102536841 [GNAQ] -> PLCB1 group (PLCB1, PLCB4, PLCB2, PLCB3)
PLCB1 group is linked to PRKCA/PRKCB/PRKCG via Diacylglycerol
PLCB1 group is linked to ITPR1/ITPR2/ITPR3 via D-myo-Inositol 1,4,5-trisphosphate
GNA12 group -> PLA2G4E group
GRIA1/GRIA2/GRIA3 is linked to L-Glutamate (relation type not given)
GRIA1/GRIA2/GRIA3 -> LYN
LYN -> PRKCA/PRKCB/PRKCG
RYR1 is linked to Calcium cation and CACNA1A via PRKCA/PRKCB/PRKCG
CRH -> CRHR1
CRHR1 -> GNA12 group
IGF1 -> IGF1R
IGF1R -> GNA12 group

Genes
PRKCA (102541926): protein kinase C alpha type isoform X2 [K02677; EC 2.7.11.13]
HRAS (102525363): GTPase HRas isoform X1 [K02833]
PPP2R1A (102543888): serine/threonine-protein phosphatase 2A 65 kDa regulatory subunit A alpha isoform isoform X2 [K03456]
PPP2R1B (102545534): serine/threonine-protein phosphatase 2A 65 kDa regulatory subunit A beta isoform [K03456]
CACNA1A (102529757): LOW QUALITY PROTEIN: voltage-dependent P/Q-type calcium channel subunit alpha-1A [K04344]
GNA12 (102536014): guanine nucleotide-binding protein subunit alpha-12 isoform X1 [K04346]
BRAF (102528789): serine/threonine-protein kinase B-raf isoform X1 [K04365; EC 2.7.11.1]
RAF1 (102543308): RAF proto-oncogene serine/threonine-protein kinase isoform X1 [K04366; EC 2.7.11.1]
MAP2K1 (102530118): dual specificity mitogen-activated protein kinase kinase 1 [K04368; EC 2.7.12.2]
MAP2K2 (102534668): dual specificity mitogen-activated protein kinase kinase 2 [K04369; EC 2.7.12.2]
MAPK1 (102528720): mitogen-activated protein kinase 1 [K04371; EC 2.7.11.24]
MAPK3 (102536713): mitogen-activated protein kinase 3 [K04371; EC 2.7.11.24]
PPP2CB (102536954): serine/threonine-protein phosphatase 2A catalytic subunit beta isoform [K04382; EC 3.1.3.16]
PPP2CA (102537087): serine/threonine-protein phosphatase 2A catalytic subunit alpha isoform [K04382; EC 3.1.3.16]
GNAO1 (102532808): guanine nucleotide-binding protein G(o) subunit alpha isoform X1 [K04534]
GNAZ (102543416): guanine nucleotide-binding protein G(z) subunit alpha [K04535]
CRHR1 (102527109): corticotropin-releasing factor receptor 1 isoform X2 [K04578]
GRM1 (102535537): metabotropic glutamate receptor 1 [K04603]
GNAI3 (102525399): guanine nucleotide-binding protein G(i) subunit alpha [K04630]
GNAI2 (102541755): guanine nucleotide-binding protein G(i) subunit alpha-2 [K04630]
GNAI1 (102543440): guanine nucleotide-binding protein G(i) subunit alpha-1 isoform X1 [K04630]
GNAS (102528916): LOW QUALITY PROTEIN: neuroendocrine secretory protein 55 [K04632]
102533381: LOW QUALITY PROTEIN: guanine nucleotide-binding protein G(s) subunit alpha isoforms XLas [K04632]
102536841: guanine nucleotide-binding protein G(q) subunit alpha [K04634]
GNA11 (116276519): guanine nucleotide-binding protein subunit alpha-11 [K04635]
GNA13 (102542921): guanine nucleotide-binding protein subunit alpha-13 [K04639]
ITPR1 (102535688): LOW QUALITY PROTEIN: inositol 1,4,5-trisphosphate receptor type 1 [K04958]
ITPR2 (102529461): inositol 1,4,5-trisphosphate receptor type 2 [K04959]
ITPR3 (102527986): inositol 1,4,5-trisphosphate receptor type 3 isoform X1 [K04960]
RYR1 (102525492): ryanodine receptor 1 [K04961]
IGF1R (102535933): insulin-like growth factor 1 receptor [K05087; EC 2.7.10.1]
GRIA1 (102529534): glutamate receptor 1 isoform X1 [K05197]
GRIA2 (102542018): glutamate receptor 2 isoform X3 [K05198]
GRIA3 (102544562): glutamate receptor 3 isoform X1 [K05199]
GRID2 (102536605): LOW QUALITY PROTEIN: glutamate receptor ionotropic, delta-2 [K05207]
CRH (102530101): corticoliberin isoform X2 [K05256]
IGF1 (102527219): insulin-like growth factor I isoform X1 [K05459]
LYN (102545554): tyrosine-protein kinase Lyn isoform X1 [K05854; EC 2.7.10.2]
PLCB1 (102529315): 1-phosphatidylinositol 4,5-bisphosphate phosphodiesterase beta-1 isoform X1 [K05858; EC 3.1.4.11]
PLCB4 (102529761): 1-phosphatidylinositol 4,5-bisphosphate phosphodiesterase beta-4 isoform X2 [K05858; EC 3.1.4.11]
PLCB2 (102531845): 1-phosphatidylinositol 4,5-bisphosphate phosphodiesterase beta-2 [K05858; EC 3.1.4.11]
PLCB3 (102538560): LOW QUALITY PROTEIN: 1-phosphatidylinositol 4,5-bisphosphate phosphodiesterase beta-3 [K05858; EC 3.1.4.11]
PRKG1 (102528698): cGMP-dependent protein kinase 1 isoform X1 [K07376; EC 2.7.11.12]
KRAS (102529990): GTPase KRas isoform X2 [K07827]
NRAS (102534785): GTPase NRas [K07828]
PPP1R17 (102525099): protein phosphatase 1 regulatory subunit 17 [K08067]
ARAF (102529339): serine/threonine-protein kinase A-Raf isoform X1 [K08845; EC 2.7.11.1]
GUCY1A2 (102534816): guanylate cyclase soluble subunit alpha-2 [K12318; EC 4.6.1.2]
GUCY1A1 (102540518): guanylate cyclase soluble subunit alpha-1 isoform X1 [K12318; EC 4.6.1.2]
102533514: LOW QUALITY PROTEIN: guanylate cyclase soluble subunit beta-2-like [K12319; EC 4.6.1.2]
GUCY1B1 (102540762): guanylate cyclase soluble subunit beta-1 [K12319; EC 4.6.1.2]
NOS1 (102542069): nitric oxide synthase, brain isoform X1 [K13240; EC 1.14.13.39]
PLA2G4E (102529727): LOW QUALITY PROTEIN: cytosolic phospholipase A2 epsilon [K16342; EC 3.1.1.4]
PLA2G4F (102529998): cytosolic phospholipase A2 zeta isoform X1 [K16342; EC 3.1.1.4]
PLA2G4B (102533803): cytosolic phospholipase A2 beta isoform X1 [K16342; EC 3.1.1.4]
PLA2G4D (102534320): cytosolic phospholipase A2 delta isoform X1 [K16342; EC 3.1.1.4]
PLA2G4A (102535790): cytosolic phospholipase A2 [K16342; EC 3.1.1.4]
PRKG2 (102525406): cGMP-dependent protein kinase 2 [K19477; EC 2.7.11.12]
PRKCB (102526158): protein kinase C beta type isoform X1 [K19662; EC 2.7.11.13]
PRKCG (102542323): protein kinase C gamma type [K19663; EC 2.7.11.13]
